LPS O-antigen biosynthesis in Vulcaniibacterium tengchongense

Class: Bacterial outer membrane biogenesis. Proteins placed by automatic annotation (unreviewed entries).

Member: dTDP-4-dehydrorhamnose reductase (EC 1.1.1.133). Genes: EDC50_0233 (A0A3N4VHU3)
  dTDP-beta-L-rhamnose + NADP(+) = dTDP-4-dehydro-beta-L-rhamnose + NADPH + H(+) [RHEA:21796]
